Menaquinone biosynthesis in Mycobacterium terramassiliense

Class: Quinol/quinone metabolism. Proteins placed by automatic annotation (unreviewed entries).

Sub-pathway: menaquinol from 1,4-dihydroxy-2-naphthoate
Step 2 of 2: demethylmenaquinone methyltransferase (EC 2.1.1.163). Genes: menG (MTAB308_2473, A0A2U3NBV7), menG (MTAB308_2764, A0A2U3NCQ0)
  a 2-demethylmenaquinol + S-adenosyl-L-methionine = a menaquinol + S-adenosyl-L-homocysteine + H(+) [RHEA:42640]

Not placed at a step:
Other members. Genes: MTAB308_2572 (A0A2U3NC23)
